Protein sumoylation in Penicillium nordicum

Class: Protein modification. Proteins placed by automatic annotation (unreviewed entries).

Other members. Genes: ACN38_g9466 (A0A0M8NY81), ACN38_g5752 (A0A0M8P9B4), ACN38_g7166 (A0A0N0RYM5)
